(R)-pantothenate biosynthesis in Paenibacillus albicereus

Class: Cofactor biosynthesis. Proteins placed by automatic annotation (unreviewed entries).

Sub-pathway: (R)-pantoate from 3-methyl-2-oxobutanoate
Step 1 of 2: 3-methyl-2-oxobutanoate hydroxymethyltransferase (EC 2.1.2.11). Genes: panB (HGI30_10295, A0A6H2GWW0)
  (6R)-5,10-methylene-5,6,7,8-tetrahydrofolate + 3-methyl-2-oxobutanoate + H2O = 2-dehydropantoate + (6S)-5,6,7,8-tetrahydrofolate [RHEA:11824]
Step 2 of 2: 2-dehydropantoate 2-reductase (EC 1.1.1.169). Genes: HGI30_13725 (A0A6H2GYQ4)
  (R)-pantoate + NADP(+) = 2-dehydropantoate + NADPH + H(+) [RHEA:16233]

Sub-pathway: beta-alanine from L-aspartate
Step 1 of 1: aspartate 1-decarboxylase (EC 4.1.1.11). Genes: panD (HGI30_07155, A0A6H2GV92), panD (HGI30_10305, A0A6H2GWY4)
  L-aspartate + H(+) = beta-alanine + CO2 [RHEA:19497]

Sub-pathway: (R)-pantothenate from (R)-pantoate and beta-alanine
Step 1 of 1: pantoate--beta-alanine ligase (AMP-forming) (EC 6.3.2.1). Genes: panC (HGI30_10300, A0A6H2GWU9)
  (R)-pantoate + beta-alanine + ATP = (R)-pantothenate + AMP + diphosphate + H(+) [RHEA:10912]
